2,3-cis-flavanols biosynthesis

Organism: Brachypodium distachyon
Source: BrachyCyc Gramene table (computationally predicted pathway/genome database)

Steps:
1. (-)-epigallocatechin + 2 NADP+ => delphinidin + 2 NADPH + 3 H+ (EC 1.3.1.77; RXN-9723)
   enzyme: coenzyme binding, encoded by BRADI5G22820, BRADI5G22800, BRADI5G22830
2. (-)-epiafzelechin + 2 NADP+ => 3 H+ + pelargonidin + 2 NADPH (EC 1.3.1.77; RXN-9724)
   enzyme: coenzyme binding, encoded by BRADI5G22820, BRADI5G22800, BRADI5G22830
3. (-)-epicatechin + 2 NADP+ => cyanidin + 2 NADPH + 3 H+ (EC 1.3.1.77; RXN-9725)
   enzyme: coenzyme binding, encoded by BRADI5G22820, BRADI4G05450, BRADI4G05455, BRADI5G22800, BRADI5G22830
   enzyme: unnamed (annotated "metabolic process"), encoded by BRADI2G08240, BRADI1G67560, BRADI2G08230

Genes (8): BRADI5G22820, BRADI5G22800, BRADI5G22830, BRADI4G05450, BRADI4G05455, BRADI2G08240, BRADI1G67560, BRADI2G08230

Identifier: PWY-6035
Synonyms: 2,3-cis-flavan-3-ols biosynthesis
Pathway class: Flavonol Biosynthesis; Metabolic Clusters
Linked pathways: pelargonidin -> anthocyanin biosynthesis (pelargonidin 3-O-glucoside, cyanidin 3-O-glucoside); cyanidin -> anthocyanin biosynthesis (pelargonidin 3-O-glucoside, cyanidin 3-O-glucoside)
Evidence in the reference record: experimental
References: PMID 12532018

Summary (from the reference record of this pathway):
Flavonoids are highly diverse class of plant plant polyphenols (with about 9000 compounds have been identified so far [PMID 16137727] that impart much of the color and flavor of fruits and vegetables. They exhibit a wide range of biological functions in higher plants such as UV protection, flower coloration, and antimicrobial a activity [PMID 11130659]. They also exhibit antioxidant and anticancer properties [PMID 12224601] [PMID 18645020]. The flavan-3-ol also referred to as flavanols represent a classs of flavonoids. They are the building blocks of condensed tannins. They exhibit numerous potentially beneficial medicinal properties. They show antioxidant and free radical scavenging [PMID 14733505], anticarcinogenic [PMID 11448533] and cardioprotective properties. It has recently been shown that epicatechin present in dark chocolate has potential to promote cardiovascular health in humans Flavan-3-ols exist in two sterioisofoms namely 2,3-trans-flavan-3-ols and 2,3-cis-flavan-3-ols. Anthocyanidin reductase converts anthocyanidins to their corresponding 2,3-cis-flavan-3-ols.
